GPT2
Organism: Homo sapiens
Evidence: text mining, prediction, high-throughput screens or automatic expansion of pathway diagrams; not curated as such by hand
Identifier: Q8TD30
Protein name: Alanine aminotransferase 2

Text-mined or predicted regulation:
1. Transcription factors without a cited paper, each regulates transcription of GPT2: BCL6, HBP1, HHEX, HNF4G, MBD1, MYBL2, NFYB, SOX13, ZNF384 [ReMap, DoRothEA confidence D]; CEBPA [ARACNe-GTEx, PAZAR, ReMap, DoRothEA confidence B]; CTCF, E2F1, E2F4, EGR1, ESR1, ETS1, FOS, GATA3, HNF4A, STAT1, TFAP2C [PAZAR, DoRothEA confidence D]; EP300, FOXA2, TAF1 [ENCODE-proximal]; FOXA1 [ENCODE-proximal, PAZAR, DoRothEA confidence D]; NR2F6 [ARACNe-GTEx, ReMap, DoRothEA confidence C]; SOX2 [JASPAR, PAZAR, DoRothEA confidence C]; THAP1 [JASPAR, ReMap, DoRothEA confidence C]; VDR [PAZAR, ReMap, DoRothEA confidence B]